L1CAM
Organism: Callithrix jacchus

Ligands in cell-cell communication lists:
- ALCAM: listed by ConnectomeDB2025; inferred from the human pair; PMID 31300520
- CD24: listed by ConnectomeDB2025; inferred from the human pair; PMID 11283023, 9048906
- L1CAM: listed by ConnectomeDB2025; inferred from the human pair; PMID 22983139
- NCAN: listed by ConnectomeDB2025; inferred from the human pair; PMID 10934197
- SEMA3A: listed by ConnectomeDB2025; inferred from the human pair; PMID 15121181